Organism: Ovis aries

Receptors in cell-cell communication lists:
- FCGR2B: listed by ConnectomeDB2025; inferred from the human pair; PMID 38902261

Ligand: FGL2